Benzoate degradation - Vibrio gazogenes
KEGG pathway vga00362
Organism: Vibrio gazogenes (Prokaryotes > Bacteria > other Gammaproteobacteria > Vibrio)
Derived from the reference map by orthology, which does not show that the pathway is active here.
Class: Metabolism > Xenobiotics biodegradation and metabolism

Reactions:
  Cyclohexane-1-carboxylate => trans-4-Hydroxycyclohexanecarboxylate. Cyclohexane-1-carboxylate + 2 Reduced ferredoxin + Oxygen + 2 H+ <=> trans-4-Hydroxycyclohexanecarboxylate + 2 Oxidized ferredoxin + H2O (R13327, EC 1.14.15.40). Catalysed by ferredoxin, 2Fe-2S: BSQ33_12595.
  2-Hydroxymuconate <=> gamma-Oxalocrotonate (R03966, EC 5.3.2.6). Catalysed by 4-oxalocrotonate tautomerase: BSQ33_18650.
  3-Oxoadipyl-CoA => Succinyl-CoA + Acetyl-CoA. Succinyl-CoA + Acetyl-CoA <=> CoA + 3-Oxoadipyl-CoA (R00829, EC 2.3.1.16). Catalysed by acetyl-CoA acyltransferase: BSQ33_14025, fadA (BSQ33_08735).
  2-Carboxy-2,5-dihydro-5-oxofuran-2-acetate <=> 2-Oxo-2,3-dihydrofuran-5-acetate. 2-Carboxy-2,5-dihydro-5-oxofuran-2-acetate <=> 2-Oxo-2,3-dihydrofuran-5-acetate + CO2 (R03470, EC 4.1.1.44). Catalysed by 4-carboxymuconolactone decarboxylase: BSQ33_19860, BSQ33_12830.
  3-Hydroxypimeloyl-CoA => 3-Oxopimeloyl-CoA. 3-Hydroxypimeloyl-CoA + NAD+ <=> 3-Oxopimeloyl-CoA + NADH + H+ (R05305, EC 1.1.1.35). Catalysed by 3-hydroxyacyl-CoA dehydrogenase / enoyl-CoA hydratase / 3-hydroxybutyryl-CoA epimerase: BSQ33_14030; 3-hydroxyacyl-CoA dehydrogenase / enoyl-CoA hydratase / 3-hydroxybutyryl-CoA epimerase / enoyl-CoA isomerase: BSQ33_08730.
  3-Oxopimeloyl-CoA => Glutaryl-CoA. 3-Oxopimeloyl-CoA + CoA <=> Glutaryl-CoA + Acetyl-CoA (R05586, EC 2.3.1.16). Catalysed by acetyl-CoA acyltransferase: BSQ33_14025, fadA.
  Crotonoyl-CoA => (S)-3-Hydroxybutanoyl-CoA. (S)-3-Hydroxybutanoyl-CoA <=> Crotonoyl-CoA + H2O (R03026, EC 4.2.1.17). Catalysed by 3-hydroxyacyl-CoA dehydrogenase / enoyl-CoA hydratase / 3-hydroxybutyryl-CoA epimerase: BSQ33_14030; 3-hydroxyacyl-CoA dehydrogenase / enoyl-CoA hydratase / 3-hydroxybutyryl-CoA epimerase / enoyl-CoA isomerase: BSQ33_08730.
  Acetoacetyl-CoA => Acetyl-CoA. 2 Acetyl-CoA <=> CoA + Acetoacetyl-CoA (R00238, EC 2.3.1.16, 2.3.1.9). Catalysed by acetyl-CoA C-acetyltransferase: BSQ33_16870; acetyl-CoA acyltransferase: BSQ33_14025, fadA.
  Glutaconyl-1-CoA => Crotonoyl-CoA. Glutaconyl-1-CoA <=> Crotonoyl-CoA + CO2 (R03028, EC 1.3.8.6, 7.2.4.5). Catalysed by carboxybiotin decarboxylase: BSQ33_05490.
